Organism: Streptomyces spectabilis. Proteins placed by automatic annotation (unreviewed entries).

Sub-pathway: S-adenosyl-L-methionine from L-methionine
Step 1 of 1: methionine adenosyltransferase (EC 2.5.1.6). Genes: metK (FHS40_004879, A0A516R444)
  L-methionine + ATP + H2O = S-adenosyl-L-methionine + phosphate + diphosphate [RHEA:21080]

Pathway: S-adenosyl-L-methionine biosynthesis (amino-acid biosynthesis) in Streptomyces spectabilis.
